Pathways of neurodegeneration - multiple diseases - Papio anubis (olive baboon) (part 2 of 2)
KEGG pathway panu05022
Organism: Papio anubis (olive baboon) (Eukaryotes > Animals > Mammals > Primates)
Genes are placed on KEGG's reference pathway by orthology. The organism may not use every step.

Genes
101025145: succinate dehydrogenase [ubiquinone] flavoprotein subunit, mitochondrial [K00234; EC 1.3.5.1]
116273554: succinate dehydrogenase [ubiquinone] flavoprotein subunit, mitochondrial isoform X1 [K00234; EC 1.3.5.1]
SDHB (101000070): succinate dehydrogenase [ubiquinone] iron-sulfur subunit, mitochondrial [K00235; EC 1.3.5.1]
101001260: succinate dehydrogenase cytochrome b560 subunit, mitochondrial-like [K00236]
101006239: succinate dehydrogenase cytochrome b560 subunit, mitochondrial [K00236]
101002161: succinate dehydrogenase [ubiquinone] cytochrome b small subunit, mitochondrial [K00237]
SDHD (101011036): succinate dehydrogenase [ubiquinone] cytochrome b small subunit, mitochondrial isoform X1 [K00237]
110741279: LOW QUALITY PROTEIN: succinate dehydrogenase [ubiquinone] cytochrome b small subunit, mitochondrial [K00237]
101026782: cytochrome b-c1 complex subunit Rieske, mitochondrial [K00411; EC 7.1.1.8]
CYTB (14444641): cytochrome b [K00412]
101021397: cytochrome c1, heme protein, mitochondrial [K00413]
101009600: cytochrome b-c1 complex subunit 1, mitochondrial isoform X1 [K00414]
101026315: cytochrome b-c1 complex subunit 2, mitochondrial [K00415]
101006001: cytochrome b-c1 complex subunit 6, mitochondrial isoform X2 [K00416]
100997829: cytochrome b-c1 complex subunit 7 isoform X1 [K00417]
101017841: cytochrome b-c1 complex subunit 8 [K00418]
100997845: cytochrome b-c1 complex subunit 9 isoform X1 [K00419]
116273763: cytochrome b-c1 complex subunit 10 [K00420]
COX3 (14444635): cytochrome c oxidase subunit III [K02262]
COX1 (14444631): cytochrome c oxidase subunit I [K02256; EC 7.1.1.9]
COX2 (14444632): cytochrome c oxidase subunit II [K02261]
101006909: cytochrome c oxidase subunit 4 isoform 1, mitochondrial-like [K02263]
101019045: cytochrome c oxidase subunit 4 isoform 1, mitochondrial isoform X1 [K02263]
101003461: cytochrome c oxidase subunit 4 isoform 1, mitochondrial [K02263]
101020469: cytochrome c oxidase subunit 4 isoform 2, mitochondrial isoform X1 [K02263]
101001315: LOW QUALITY PROTEIN: cytochrome c oxidase subunit 5A, mitochondrial-like [K02264]
COX5A (101006649): cytochrome c oxidase subunit 5A, mitochondrial [K02264]
103877721: cytochrome c oxidase subunit 5B, mitochondrial [K02265]
101007148: cytochrome c oxidase subunit 5B, mitochondrial [K02265]
103876119: cytochrome c oxidase subunit 6A1, mitochondrial [K02266]
101000271: cytochrome c oxidase subunit 6A2, mitochondrial [K02266]
101018921: cytochrome c oxidase subunit 6B2 [K02267]
101010708: cytochrome c oxidase subunit 6B1 [K02267]
108586074: cytochrome c oxidase subunit 6C-like [K02268]
101013819: cytochrome c oxidase subunit 6C [K02268]
COX7A2L (101002878): cytochrome c oxidase subunit 7A-related protein, mitochondrial [K02270]
101019499: cytochrome c oxidase subunit 7A2, mitochondrial isoform X1 [K02270]
116271663: cytochrome c oxidase subunit 7A1, mitochondrial isoform X1 [K02270]
116271667: cytochrome c oxidase subunit 7A1, mitochondrial isoform X1 [K02270]
101021606: cytochrome c oxidase subunit 7A1, mitochondrial isoform X2 [K02270]
101013709: cytochrome c oxidase subunit 7B, mitochondrial [K02271]
116269782: cytochrome c oxidase subunit 7B, mitochondrial [K02271]
103884346: cytochrome c oxidase subunit 7B2, mitochondrial [K02271]
108581070: cytochrome c oxidase subunit 7C, mitochondrial [K02272]
108585455: cytochrome c oxidase subunit 7C, mitochondrial-like [K02272]
101014053: cytochrome c oxidase subunit 7C, mitochondrial [K02272]
108586679: cytochrome c oxidase subunit 7C, mitochondrial-like [K02272]
108587428: cytochrome c oxidase subunit 7C, mitochondrial-like [K02272]
108586288: cytochrome c oxidase subunit 7C, mitochondrial-like [K02272]
116274896: cytochrome c oxidase subunit 7C, mitochondrial-like [K02272]
116274898: cytochrome c oxidase subunit 7C, mitochondrial-like [K02272]
108585269: cytochrome c oxidase subunit 7C, mitochondrial-like [K02272]
101019295: cytochrome c oxidase subunit 7C, mitochondrial [K02272]
101026809: cytochrome c oxidase subunit 8C, mitochondrial isoform X2 [K02273]
COX8A (100126727): cytochrome c oxidase subunit 8A, mitochondrial precursor [K02273]
ATP5F1A (100997548): ATP synthase subunit alpha, mitochondrial [K02132]
ATP5F1B (101017406): ATP synthase subunit beta, mitochondrial [K02133; EC 7.1.2.2]
ATP5F1C (101010257): ATP synthase subunit gamma, mitochondrial isoform X1 [K02136]
ATP5C1 (100137597): ATP synthase subunit gamma, mitochondrial [K02136]
ATP5F1E (101005176): ATP synthase subunit epsilon, mitochondrial [K02135]
ATP6 (14444634): ATP synthase F0 subunit 6 [K02126]
ATP5PB (101000308): ATP synthase F(0) complex subunit B1, mitochondrial isoform X2 [K02127]
101007596: ATP synthase F(0) complex subunit B1, mitochondrial [K02127]
ATP5MC2 (101021172): ATP synthase F(0) complex subunit C2, mitochondrial isoform X1 [K02128]
ATP5MC3 (101011935): ATP synthase F(0) complex subunit C3, mitochondrial [K02128]
ATP5MC1 (101017933): ATP synthase F(0) complex subunit C1, mitochondrial isoform X1 [K02128]
101018964: ATP synthase F(0) complex subunit C2, mitochondrial [K02128]
ATP5PD (101024769): ATP synthase subunit d, mitochondrial [K02138]
101007673: ATP synthase subunit d, mitochondrial [K02138]
101016617: ATP synthase subunit O, mitochondrial [K02137]
ATP5PO (100137250): ATP synthase subunit O, mitochondrial [K02137]
ATP5PF (101005105): ATP synthase-coupling factor 6, mitochondrial [K02131]
ATP8 (14444633): ATP synthase F0 subunit 8 [K02125]
BCL2 (101026183): apoptosis regulator Bcl-2 isoform X3 [K02161]
VDAC1 (101020566): voltage-dependent anion-selective channel protein 1 [K05862]
TOMM40L (101003676): mitochondrial import receptor subunit TOM40B isoform X1 [K11518]
TOMM40 (101023043): mitochondrial import receptor subunit TOM40 homolog [K11518]
MCU (101002958): calcium uniporter protein, mitochondrial isoform X2 [K20858]
CALML6 (101017532): calmodulin-like protein 6 [K02183]
CALML5 (100997835): calmodulin-like protein 5 [K02183]
CALM2 (100997036): calmodulin-2 [K02183]
CALML4 (101019754): LOW QUALITY PROTEIN: calmodulin-like protein 4 [K02183]
CALM1 (101007101): calmodulin-1 isoform X1 [K02183]
CALM3 (101011767): calmodulin-3 isoform X2 [K02183]
CALML3 (100998530): calmodulin-like protein 3 [K02183]
PPP3CA (101024785): serine/threonine-protein phosphatase 2B catalytic subunit alpha isoform isoform X1 [K04348; EC 3.1.3.16]
PPP3CC (101026693): serine/threonine-protein phosphatase 2B catalytic subunit gamma isoform isoform X4 [K04348; EC 3.1.3.16]
PPP3CB (101025310): serine/threonine-protein phosphatase 2B catalytic subunit beta isoform isoform X4 [K04348; EC 3.1.3.16]
PPP3R1 (103877032): calcineurin subunit B type 1 [K06268]
PPP3R2 (101004981): calcineurin subunit B type 2 [K06268]
BAD (101012551): bcl2-associated agonist of cell death [K02158]
FASLG (101000210): tumor necrosis factor ligand superfamily member 6 [K04389]
FADD (101017433): FAS-associated death domain protein [K02373]
CASP8 (101009470): caspase-8 isoform X1 [K04398; EC 3.4.22.61]
BID (101008656): BH3-interacting domain death agonist isoform X1 [K04726]
BAK1 (101000115): bcl-2 homologous antagonist/killer isoform X2 [K14021]
LRRK2 (100137384): leucine-rich repeat serine/threonine-protein kinase 2 [K08844; EC 2.7.11.1]
HTRA2 (100999628): serine protease HTRA2, mitochondrial isoform X1 [K08669; EC 3.4.21.108]
TRAP1 (101001298): heat shock protein 75 kDa, mitochondrial [K09488]
VDAC2 (101009552): voltage-dependent anion-selective channel protein 2 isoform X1 [K15040]
VDAC3 (101019427): voltage-dependent anion-selective channel protein 3 isoform X2 [K15041]
SLC25A4 (100998956): ADP/ATP translocase 1 [K05863]
SLC25A31 (101009750): ADP/ATP translocase 4 isoform X1 [K05863]
SLC25A6 (101025041): ADP/ATP translocase 3 [K05863]
SLC25A5 (101000631): ADP/ATP translocase 2 [K05863]
PPIF (100997257): peptidyl-prolyl cis-trans isomerase F, mitochondrial [K09565; EC 5.2.1.8]
101025906: cytochrome c [K08738]
101020480: cytochrome c [K08738]
101021327: cytochrome c [K08738]
101014039: cytochrome c [K08738]
101008579: cytochrome c [K08738]
100997529: cytochrome c [K08738]
101021349: cytochrome c [K08738]
100997503: cytochrome c [K08738]
101019410: cytochrome c [K08738]
103878393: cytochrome c [K08738]
108582823: cytochrome c [K08738]
101014473: cytochrome c [K08738]
APAF1 (101023208): apoptotic protease-activating factor 1 isoform X1 [K02084]
CASP9 (101009907): caspase-9 isoform X1 [K04399; EC 3.4.22.62]
CASP3 (101023728): caspase-3 isoform X2 [K02187; EC 3.4.22.56]
HIP1 (101006933): huntingtin-interacting protein 1 isoform X2 [K04559]
IFT57 (101014946): intraflagellar transport protein 57 homolog isoform X2 [K04638]
HSD17B10 (101012016): 3-hydroxyacyl-CoA dehydrogenase type-2 [K08683; EC 1.1.1.35, 1.1.1.178]
PPID (101001746): peptidyl-prolyl cis-trans isomerase D [K05864; EC 5.2.1.8]
116271990: peptidyl-prolyl cis-trans isomerase D-like [K05864; EC 5.2.1.8]
PARK7 (101019084): protein/nucleic acid deglycase DJ-1 [K05687; EC 3.5.1.124]
BCL2L1 (101019436): bcl-2-like protein 1 isoform X1 [K04570]
MFN1 (101006371): mitofusin-1 isoform X1 [K21356; EC 3.6.5.-]
MFN2 (101024137): mitofusin-2 [K06030; EC 3.6.5.-]
OPTN (101025763): optineurin [K19946]
SQSTM1 (101018581): sequestosome-1 [K14381]
108582275: microtubule-associated proteins 1A/1B light chain 3B-like [K10435]
MAP1LC3B2 (110740813): LOW QUALITY PROTEIN: microtubule-associated proteins 1A/1B light chain 3 beta 2 [K10435]
MAP1LC3B (100999213): microtubule-associated proteins 1A/1B light chain 3B isoform X1 [K10435]
MAP1LC3A (101019892): microtubule-associated proteins 1A/1B light chain 3A isoform X2 [K10435]
MAP1LC3C (100999024): microtubule-associated proteins 1A/1B light chain 3C [K10435]
TBK1 (100999858): serine/threonine-protein kinase TBK1 [K05410; EC 2.7.11.10]
TANK (101020486): TRAF family member-associated NF-kappa-B activator isoform X1 [K12650]
WDR41 (101016297): WD repeat-containing protein 41 isoform X4 [K23610]
SMCR8 (101021465): guanine nucleotide exchange protein SMCR8 [K23611]
C9orf72 (101002313): guanine nucleotide exchange C9orf72 homolog isoform X1 [K23609]
RAB8A (101014385): ras-related protein Rab-8A [K07901]
RAB39B (101007325): ras-related protein Rab-39B [K07925]
RAB1A (100999260): ras-related protein Rab-1A isoform X1 [K07874]
MTOR (101015041): serine/threonine-protein kinase mTOR isoform X2 [K07203; EC 2.7.11.1]
ULK1 (101010161): serine/threonine-protein kinase ULK1 isoform X1 [K21357; EC 2.7.11.1]
ULK2 (101005224): serine/threonine-protein kinase ULK2 isoform X1 [K08269; EC 2.7.11.1]
ATG101 (101022496): autophagy-related protein 101 [K19730]
ATG13 (101005094): autophagy-related protein 13 isoform X8 [K08331]
RB1CC1 (101009883): RB1-inducible coiled-coil protein 1 isoform X1 [K17589]
AMBRA1 (101004741): activating molecule in BECN1-regulated autophagy protein 1 isoform X2 [K17985]
100999381: beclin-2 [K08334]
BECN1 (101012227): beclin-1 isoform X5 [K08334]
BECN2 (116273742): beclin-2 [K08334]
116273743: beclin-2 [K08334]
PIK3R4 (101011963): phosphoinositide 3-kinase regulatory subunit 4 [K08333; EC 2.7.11.1]
ATG14 (101001656): beclin 1-associated autophagy-related key regulator [K17889]
101017200: nuclear receptor-binding factor 2 isoform X1 [K21246]
NRBF2 (101019324): nuclear receptor-binding factor 2 isoform X1 [K21246]
PIK3C3 (101022653): phosphatidylinositol 3-kinase catalytic subunit type 3 isoform X1 [K00914; EC 2.7.1.137]
ATG2B (101015836): autophagy-related protein 2 homolog B isoform X1 [K17906]
ATG2A (100137474): autophagy-related protein 2 homolog A [K17906]
WIPI2 (101000917): WD repeat domain phosphoinositide-interacting protein 2 isoform X5 [K17908]
101016439: WD repeat domain phosphoinositide-interacting protein 2-like isoform X2 [K17908]
WIPI1 (101024767): WD repeat domain phosphoinositide-interacting protein 1 isoform X1 [K17908]
ZFYVE1 (100997356): zinc finger FYVE domain-containing protein 1 isoform X1 [K17603]
ALS2 (101013507): alsin isoform X1 [K04575]
RAB5A (100999279): ras-related protein Rab-5A isoform X1 [K07887]
RAC1 (101003935): ras-related C3 botulinum toxin substrate 1 isoform X1 [K04392]
CHMP2B (100999632): charged multivesicular body protein 2b [K12192]
FIG4 (101013917): polyphosphoinositide phosphatase isoform X1 [K22913; EC 3.1.3.-]
SPG11 (101025983): spatacsin isoform X1 [K19026]
TNFRSF1A (101013835): tumor necrosis factor receptor superfamily member 1A [K03158]
TNFRSF1B (101024834): tumor necrosis factor receptor superfamily member 1B isoform X2 [K05141]
DAXX (101025952): death domain-associated protein 6 isoform X3 [K02308]
MAP2K3 (101012583): dual specificity mitogen-activated protein kinase kinase 3 isoform X2 [K04432; EC 2.7.12.2]
MAP2K6 (101001515): dual specificity mitogen-activated protein kinase kinase 6 isoform X4 [K04433; EC 2.7.12.2]
MAPK12 (101001103): mitogen-activated protein kinase 12 isoform X2 [K04441; EC 2.7.11.24]
MAPK11 (101002393): mitogen-activated protein kinase 11 [K04441; EC 2.7.11.24]
MAPK14 (101024189): mitogen-activated protein kinase 14 isoform X1 [K04441; EC 2.7.11.24]
MAPK13 (101024771): mitogen-activated protein kinase 13 [K04441; EC 2.7.11.24]
NOS1 (101025542): nitric oxide synthase, brain isoform X1 [K13240; EC 1.14.13.39]
CCS (101024502): copper chaperone for superoxide dismutase isoform X1 [K04569]
GPX7 (101009135): glutathione peroxidase 7 [K00432; EC 1.11.1.9]
GPX1 (101023235): glutathione peroxidase 1 [K00432; EC 1.11.1.9]
GPX6 (101018549): glutathione peroxidase 6 [K00432; EC 1.11.1.9]
GPX5 (101018890): epididymal secretory glutathione peroxidase isoform X1 [K00432; EC 1.11.1.9]
GPX3 (101020922): glutathione peroxidase 3 [K00432; EC 1.11.1.9]
GPX2 (101017505): glutathione peroxidase 2 isoform X1 [K00432; EC 1.11.1.9]
GPX8 (103885101): probable glutathione peroxidase 8 isoform X1 [K00432; EC 1.11.1.9]
CAT (101013655): LOW QUALITY PROTEIN: catalase [K03781; EC 1.11.1.6]
PRPH (101016100): peripherin isoform X2 [K07607]
NEFL (101012980): neurofilament light polypeptide [K04572]
NEFM (101014904): neurofilament medium polypeptide [K04573]
NEFH (101023307): LOW QUALITY PROTEIN: neurofilament heavy polypeptide [K04574]
KIF5A (101002273): kinesin heavy chain [K10396; EC 5.6.1.3]
KIF5C (101014566): kinesin heavy chain [K10396; EC 5.6.1.3]
KIF5B (101002261): kinesin-1 heavy chain isoform X1 [K10396; EC 5.6.1.3]
KLC3 (101026784): kinesin light chain 3 isoform X3 [K10407]
KLC2 (101000901): kinesin light chain 2 [K10407]
KLC4 (101010092): kinesin light chain 4 isoform X1 [K10407]
KLC1 (101022226): kinesin light chain 1 isoform X1 [K10407]
TUBA8 (101010758): tubulin alpha-8 chain isoform X1 [K07374]
101018365: tubulin alpha-1C chain isoform X1 [K07374]
101006121: tubulin alpha-4A chain isoform X2 [K07374]
TUBAL3 (101001204): tubulin alpha chain-like 3 [K07374]
101017171: LOW QUALITY PROTEIN: tubulin alpha chain [K07374]
101016030: LOW QUALITY PROTEIN: tubulin beta-2A chain [K07375]
TUBB4A (101003610): tubulin beta-4A chain [K07375]
101016760: tubulin beta-2B chain isoform X1 [K07375]
TUBB (100998701): tubulin beta chain [K07375]
TUBB4B (101005103): tubulin beta-4B chain [K07375]
100999710: tubulin beta-8 chain-like [K07375]
116273103: tubulin beta-8 chain-like [K07375]
101018350: tubulin beta-8 chain [K07375]
TUBB2A (100137440): tubulin beta-2A chain [K07375]
TUBB1 (101005758): tubulin beta-1 chain isoform X1 [K07375]
TUBB6 (101014512): tubulin beta-6 chain isoform X1 [K07375]
TUBB3 (110742076): tubulin beta-3 chain [K07375]
GSK3B (100998800): glycogen synthase kinase-3 beta isoform X1 [K03083; EC 2.7.11.26]
CSNK2A2 (101013938): casein kinase II subunit alpha' isoform X1 [K03097; EC 2.7.11.1]
CSNK2A1 (101002737): casein kinase II subunit alpha isoform X2 [K03097; EC 2.7.11.1]
BDNF (101007866): brain-derived neurotrophic factor isoform X1 [K04355]
DCTN1 (101016241): dynactin subunit 1 isoform X6 [K04648]
DCTN2 (100999496): dynactin subunit 2 isoform X3 [K10424]
DCTN3 (101006034): dynactin subunit 3 isoform X1 [K10425]
DCTN4 (101017720): dynactin subunit 4 isoform X2 [K10426]
DCTN5 (101015822): dynactin subunit 5 isoform X2 [K10427]
DCTN6 (101008288): dynactin subunit 6 [K10428]
ACTR1B (101007489): beta-centractin isoform X1 [K16575]
ACTR1A (101023419): alpha-centractin isoform X1 [K16575]
ACTR10 (101016438): actin-related protein 10 isoform X1 [K16576]
HAP1 (101021843): LOW QUALITY PROTEIN: huntingtin-associated protein 1 [K04647]
DNAH7 (101013747): dynein heavy chain 7, axonemal isoform X1 [K10408]
DNAH10 (103876134): dynein heavy chain 10, axonemal isoform X1 [K10408]
101017895: dynein heavy chain 14, axonemal [K10408]
101013562: dynein heavy chain 17, axonemal [K10408]
DNAH9 (101014725): dynein heavy chain 9, axonemal isoform X1 [K10408]
DNAH6 (101016123): dynein heavy chain 6, axonemal isoform X1 [K10408]
DNAH12 (101023096): dynein heavy chain 12, axonemal isoform X1 [K10408]
DNAH1 (101026626): dynein heavy chain 1, axonemal isoform X1 [K10408]
DNAH11 (101013413): dynein heavy chain 11, axonemal [K10408]
DNAH5 (101019979): dynein heavy chain 5, axonemal [K10408]
DNAH8 (101013563): dynein heavy chain 8, axonemal isoform X1 [K10408]
DNAH2 (101009834): dynein heavy chain 2, axonemal isoform X3 [K10408]
DNAH3 (101002935): dynein heavy chain 3, axonemal isoform X1 [K10408]
DNALI1 (101016231): axonemal dynein light intermediate polypeptide 1 [K10410]
DNAI1 (101007991): dynein intermediate chain 1, axonemal isoform X2 [K10409]
DNAL1 (101005389): dynein light chain 1, axonemal isoform X1 [K10411]
DNAL4 (101006108): dynein light chain 4, axonemal [K10412]
116269450: calcium/calmodulin-dependent protein kinase type II subunit gamma-like isoform X1 [K04515; EC 2.7.11.17]
116269451: calcium/calmodulin-dependent protein kinase type II subunit gamma-like isoform X1 [K04515; EC 2.7.11.17]
CAMK2B (101008925): calcium/calmodulin-dependent protein kinase type II subunit beta isoform X10 [K04515; EC 2.7.11.17]
CAMK2D (101009984): calcium/calmodulin-dependent protein kinase type II subunit delta isoform X37 [K04515; EC 2.7.11.17]
CAMK2A (101011087): calcium/calmodulin-dependent protein kinase type II subunit alpha isoform X1 [K04515; EC 2.7.11.17]
CAMK2G (101019885): calcium/calmodulin-dependent protein kinase type II subunit gamma isoform X18 [K04515; EC 2.7.11.17]
CAPN1 (101025437): calpain-1 catalytic subunit isoform X1 [K01367; EC 3.4.22.52]
CAPN2 (101022030): calpain-2 catalytic subunit isoform X1 [K03853; EC 3.4.22.53]
CDK5R1 (101002671): cyclin-dependent kinase 5 activator 1 isoform X2 [K11716]
CDK5 (100999052): cyclin-dependent-like kinase 5 isoform X1 [K02090; EC 2.7.11.22]
CASP7 (100999117): caspase-7 isoform X1 [K04397; EC 3.4.22.60]
DKK2 (101014746): dickkopf-related protein 2 [K02165]
DKK1 (101008417): dickkopf-related protein 1 [K02165]
DKK4 (101019062): dickkopf-related protein 4 [K02165]
WNT1 (101013629): proto-oncogene Wnt-1 [K03209]
WNT2B (101008897): protein Wnt-2b [K00182]
WNT2 (100126674): protein Wnt-2 precursor [K00182]
WNT3 (101001727): proto-oncogene Wnt-3 isoform X2 [K00312]
WNT4 (101005424): protein Wnt-4 [K00408]
WNT5A (100997755): protein Wnt-5a isoform X2 [K00444]
WNT5B (101019776): protein Wnt-5b [K00444]
WNT6 (100997506): protein Wnt-6 [K00445]
WNT7B (101009898): protein Wnt-7b [K00572]
WNT7A (101002180): protein Wnt-7a isoform X1 [K00572]
WNT8A (101014279): protein Wnt-8a [K00714]
WNT8B (101002037): protein Wnt-8b [K00714]
WNT9A (100999626): protein Wnt-9a isoform X2 [K01064]
WNT9B (101007522): protein Wnt-9b [K01064]
WNT10A (100997855): protein Wnt-10a [K01357]
WNT10B (101013252): protein Wnt-10b [K01357]
WNT11 (101005798): protein Wnt-11 [K01384]
WNT16 (101022538): protein Wnt-16 isoform X1 [K01558]
FZD7 (101015632): frizzled-7 [K02432]
FZD1 (100137461): frizzled-1 [K02432]
FZD2 (101011059): frizzled-2 [K02235]
FZD3 (101000744): frizzled-3 isoform X1 [K02329]
FZD4 (101013533): frizzled-4 isoform X1 [K02354]
FZD5 (101013139): frizzled-5 [K02375]
FZD8 (101012990): LOW QUALITY PROTEIN: frizzled-8 [K02375]
FZD6 (100999712): frizzled-6 [K02376]
FZD10 (101004836): frizzled-10 [K02842]
FZD9 (101010325): frizzled-9 [K02842]
LRP6 (101026239): low-density lipoprotein receptor-related protein 6 [K03068]
LRP5 (100189542): low-density lipoprotein receptor-related protein 5 precursor [K03068]
101001218: casein kinase I isoform X2 [K08960; EC 2.7.11.1]
DVL2 (101019485): LOW QUALITY PROTEIN: segment polarity protein dishevelled homolog DVL-2 [K02353]
DVL3 (101007736): segment polarity protein dishevelled homolog DVL-3 isoform X6 [K02353]
DVL1 (101007009): LOW QUALITY PROTEIN: segment polarity protein dishevelled homolog DVL-1 [K02353]
FRAT1 (101009787): proto-oncogene FRAT1 [K03069]
FRAT2 (101013482): GSK-3-binding protein FRAT2 [K03096]
AXIN2 (101012942): axin-2 isoform X1 [K04385]
APC (101015820): adenomatous polyposis coli protein isoform X7 [K02085]
CTNNB1 (101014712): catenin beta-1 isoform X1 [K02105]
CSNK1A1 (101004678): casein kinase I isoform X6 [K08957; EC 2.7.11.1]
CSNK1A1L (101008836): casein kinase I [K08957; EC 2.7.11.1]
HRAS (101002992): GTPase HRas isoform X2 [K02833]
KRAS (101017528): GTPase KRas isoform X2 [K07827]
NRAS (101026253): GTPase NRas isoform X2 [K07828]
ARAF (101019640): serine/threonine-protein kinase A-Raf [K08845; EC 2.7.11.1]
BRAF (101022780): serine/threonine-protein kinase B-raf isoform X1 [K04365; EC 2.7.11.1]
RAF1 (101009029): RAF proto-oncogene serine/threonine-protein kinase isoform X1 [K04366; EC 2.7.11.1]
MAP2K1 (101008394): dual specificity mitogen-activated protein kinase kinase 1 isoform X1 [K04368; EC 2.7.12.2]
MAP2K2 (101004074): dual specificity mitogen-activated protein kinase kinase 2 isoform X1 [K04369; EC 2.7.12.2]
MAPK1 (101012041): mitogen-activated protein kinase 1 [K04371; EC 2.7.11.24]
MAPK3 (101006756): mitogen-activated protein kinase 3 isoform X1 [K04371; EC 2.7.11.24]
NOX1 (100999821): NADPH oxidase 1 isoform X1 [K08008]
CYBB (101006760): NADPH oxidase 2 [K21421; EC 1.-.-.-]
NOX4 (101021562): NADPH oxidase 4 isoform X1 [K21423; EC 1.6.3.-]
RELA (101017078): transcription factor p65 isoform X1 [K04735]
NFKB1 (101026781): nuclear factor NF-kappa-B p105 subunit isoform X6 [K02580]
101019718: nitric oxide synthase, inducible [K13241; EC 1.14.13.39]
PTGS2 (101025796): prostaglandin G/H synthase 2 [K11987; EC 1.14.99.1]
IL6 (100381195): interleukin-6 precursor [K05405]
IL1A (101023088): interleukin-1 alpha isoform X1 [K04383]
IL1B (101023446): interleukin-1 beta [K04519]
CSF1 (101016725): macrophage colony-stimulating factor 1 isoform X1 [K05453]

Compounds on the reference map, across all species
H2O; ATP; ADP; Orthophosphate; Peptide; Diphosphate; Protein; AMP; L-Glutamate; Hydrogen peroxide; L-Arginine; Copper; Calcium cation; Diacylglycerol; Nitric oxide; Superoxide; D-myo-Inositol 1,4,5-trisphosphate; Sodium cation; Acetylcholine; 1-Phosphatidyl-1D-myo-inositol 3-phosphate; 1-Methyl-4-phenyl-1,2,3,6-tetrahydropyridine; Rotenone; 1-Methyl-4-phenylpyridinium; Maneb; Amyloid beta protein 40; Amyloid beta protein 42; Hydroxyl radical; Peroxynitrite; [Protein]-N(epsilon)-(carboxymethyl)lysine; [Protein]-N(epsilon)-(carboxyethyl)lysine; [Protein]-pyrraline; [Protein]-pentosidine

Related pathways
Oxidative phosphorylation; Proteasome; Calcium signaling pathway; Ubiquitin mediated proteolysis; Mitophagy - animal; Autophagy - animal; Protein processing in endoplasmic reticulum; Lysosome; Apoptosis; Wnt signaling pathway; Glutamatergic synapse; AGE-RAGE signaling pathway in diabetic complications
